Heme biosynthesis in Kaistia 32K

Genome GCF_016629525.1 (Alphaproteobacteria); 12 of 14 orthologous groups present.

- GlnS, Glutamyl-tRNA synthetase (COG0008; EC 6.1.1.17): K32_RS11325 (WP_201404099.1, 473 aa), K32_RS14305 (WP_201400170.1, 457 aa), K32_RS19555 (WP_201401109.1, 297 aa)
- HemL, Glutamate-1-semialdehyde aminotransferase (COG0001; EC 5.4.3.8): K32_RS00440 (WP_201402137.1, 429 aa), K32_RS00965 (WP_201402232.1, 450 aa)
- HemB, Delta-aminolevulinic acid dehydratase (porphobilinogen synthase) (COG0113; EC 4.2.1.24): K32_RS09675 (WP_201403806.1, 339 aa)
- HemC, Porphobilinogen deaminase (COG0181; EC 2.5.1.61): K32_RS21395 (WP_201401448.1, 312 aa)
- HemD, Uroporphyrinogen-III synthase (COG1587; EC 4.2.1.75): K32_RS21400 (WP_201401449.1, 248 aa)
- HemE, Uroporphyrinogen-III decarboxylase (COG0407; EC 4.1.1.37): K32_RS21960 (WP_201404609.1, 340 aa)
- HemF, Coproporphyrinogen III oxidase, oxygen-dependent (COG0408; EC 1.3.3.3): K32_RS16295 (WP_201400532.1, 295 aa)
- HemN, Coproporphyrinogen III oxidase, SAM-dependent (COG0635; EC 1.3.98.3): K32_RS22205 (WP_201401578.1, 385 aa)
- FldA, Protoporphyrinogen IX dehydrogenase (menaquionone) (COG0716; EC 1.3.5.3): K32_RS12870 (WP_201399925.1, 154 aa)
- HemJ, Protoporphyrinogen oxidase HemJ (COG1981; EC 1.3.99.-): K32_RS21955 (WP_201401536.1, 143 aa)
- HemH, Protoheme ferro-lyase (ferrochelatase) (COG0276; EC 4.99.1.1): K32_RS18245 (WP_244669591.1, 348 aa)
- CysG2, Siroheme synthase (precorrin-2 oxidase/ferrochelatase domain) (COG1648; EC 1.3.1.76): K32_RS02120 (WP_201402440.1, 478 aa), K32_RS04955 (WP_244669851.1, 483 aa)
Not found in this genome: HemA (COG0373), HemY (COG1232)
